Pathway: Novobiocin biosynthesis - Marivivens sp. JLT3646
KEGG pathway don00401
Organism: Marivivens sp. JLT3646 (Prokaryotes > Bacteria > Alphaproteobacteria > Marivivens)
The steps and any description are KEGG's general ones. This genome's genes are matched to them by orthology.
Class: Metabolism > Biosynthesis of other secondary metabolites

Reactions
* L-Tyrosine <=> 3-(4-Hydroxyphenyl)pyruvate. L-Tyrosine + 2-Oxoglutarate <=> 3-(4-Hydroxyphenyl)pyruvate + L-Glutamate (R00734, EC 2.6.1.1, 2.6.1.9). Catalysed by aspartate aminotransferase: BSK21_08260; aspartate aminotransferase: BSK21_00210; histidinol-phosphate aminotransferase: BSK21_03230, BSK21_09565, BSK21_10685.
* Prephenate => 3-(4-Hydroxyphenyl)pyruvate. Prephenate + NAD+ <=> 3-(4-Hydroxyphenyl)pyruvate + CO2 + NADH + H+ (R01728, EC 1.3.1.12). Catalysed by cyclohexadieny/prephenate dehydrogenase: BSK21_10680.
